Organism: Saccharomonospora xinjiangensis XJ-54. Proteins placed by automatic annotation (unreviewed entries).

Sub-pathway: sirohydrochlorin from precorrin-2
Step 1 of 1: precorrin-2 dehydrogenase (EC 1.3.1.76). Genes: SacxiDRAFT_3954 (I0V7P2)
  precorrin-2 + NAD(+) = sirohydrochlorin + NADH + 2 H(+) [RHEA:15613]

Pathway: siroheme biosynthesis (porphyrin-containing compound metabolism) in Saccharomonospora xinjiangensis XJ-54.
